A KEGG organism pathway
Organism: Staphylococcus agnetis (Prokaryotes > Bacteria > Bacilli > Staphylococcus)
Genes are placed on KEGG's reference pathway by orthology. The organism may not use every step.

[Genes]
* EP23_05250: fibronectin-binding protein A [K13732]
* EP23_00775: YSIRK-type signal peptide-containing protein [K13733]

This pathway is Bacterial invasion of epithelial cells - Staphylococcus agnetis.
KEGG pathway sagq05100
Class: Human Diseases > Infectious disease: bacterial

Many pathogenic bacteria can invade phagocytic and non-phagocytic cells and colonize them intracellularly, then become disseminated to other cells. Invasive bacteria induce their own uptake by non-phagocytic host cells (e.g. epithelial cells) using two mechanisms referred to as zipper model and trigger model. Listeria, Staphylococcus, Streptococcus, and Yersinia are examples of bacteria that enter using the zipper model. These bacteria express proteins on their surfaces that interact with cellular receptors, initiating signalling cascades that result in close apposition of the cellular membrane around the entering bacteria. Shigella and Salmonella are the examples of bacteria entering cells using the trigger model. These bacteria use type III secretion systems to inject protein effectors that interact with the actin cytoskeleton.
